One subsystem of EMBL GEMs Aureimonas altamirensis DSM 21988, a genome-scale metabolic model of Aureimonas altamirensis DSM 21988: 13 reactions and 20 genes.
The model file names no subsystems; reactions are grouped by the subsystem or pathway that their identifiers have in BiGG, VMH, KEGG or MetaCyc, so a group may be only a fragment of its pathway.

- L-Aspartate + ATP <-> 4-Phospho-L-aspartate + ADP in the cytosol. Aspartate kinase (EC 2.7.2.4), encoded by WP_060610732.1.
- L-Aspartate 4-semialdehyde + NADP+ + Phosphate <-> 4-Phospho-L-aspartate + H+ + NADPH in the cytosol. Aspartate-semialdehyde dehydrogenase (EC 1.2.1.11), encoded by WP_060610460.1.
- L-Allo-threonine + NADP+ <-> L-2-Amino-3-oxobutanoate + H+ + NADPH in the cytosol. L-allo-threonine dehydrogenase (EC 1.1.1.381), encoded by WP_060605839.1.
- L-Homoserine + NADP+ <-> L-Aspartate 4-semialdehyde + H+ + NADPH in the cytosol. Homoserine dehydrogenase (NADPH) (EC 1.1.1.3), encoded by WP_060600783.1 or WP_060610084.1.
- L-Aspartate 4-semialdehyde + Pyruvate -> 2,3-Dihydrodipicolinate + H+ + 2 H2O in the cytosol. Dihydrodipicolinate synthase, encoded by WP_060600580.1 or WP_060601150.1 or WP_060602577.1 or WP_060609957.1.
- 2,3-Dihydrodipicolinate + H+ + NADPH -> NADP+ + 2,3,4,5-Tetrahydrodipicolinate in the cytosol. Dihydrodipicolinate reductase (NADPH) (EC 1.3.1.26), encoded by WP_060608660.1.
- H2O + Succinyl-CoA + 2,3,4,5-Tetrahydrodipicolinate -> CoA + N-Succinyl-2-L-amino-6-oxoheptanedioate in the cytosol. Tetrahydrodipicolinate succinylase (EC 2.3.1.117), encoded by WP_060603254.1 or WP_060610764.1.
- 2-Oxoglutarate + N-Succinyl-LL-2,6-diaminoheptanedioate <-> L-Glutamate + N-Succinyl-2-L-amino-6-oxoheptanedioate in the cytosol. Succinyldiaminopimelate transaminase (EC 2.6.1.17), encoded by WP_060603094.1.
- ATP + L-Homoserine -> ADP + H+ + O-Phospho-L-homoserine in the cytosol. Homoserine kinase (EC 2.7.1.39), encoded by WP_060606201.1.
- H2O + O-Phospho-L-homoserine -> Phosphate + L-Threonine in the cytosol. Threonine synthase (EC 4.2.3.1), encoded by WP_060605909.1 or WP_060606256.1.
- H2O + N-Succinyl-LL-2,6-diaminoheptanedioate -> LL-2,6-Diaminoheptanedioate + Succinate in the cytosol. Succinyl-diaminopimelate desuccinylase (EC 3.5.1.18), encoded by WP_060602522.1 or WP_060603279.1.
- LL-2,6-Diaminoheptanedioate <-> Meso-2,6-Diaminoheptanedioate in the cytosol. Diaminopimelate epimerase (EC 5.1.1.7), encoded by WP_060605447.1.
- Meso-2,6-Diaminoheptanedioate + H+ -> CO2 + L-Lysine in the cytosol. Diaminopimelate decarboxylase (EC 4.1.1.20), encoded by WP_060604678.1.

Subsystem: Threonine and Lysine Metabolism